Pathway: Streptomycin biosynthesis - Proteiniphilum propionicum
KEGG pathway proj00521
Organism: Proteiniphilum propionicum (Prokaryotes > Bacteria > Bacteroidota > Proteiniphilum)
Genes are placed on KEGG's reference pathway by orthology. The organism may not use every step.
Only part of this genome's gene assignments is listed here.
Class: Metabolism > Biosynthesis of other secondary metabolites

Streptomycin is an aminocyclitol-aminoglycoside antibiotic produced by Streptomyces griseus. Streptomycin consists of aminocyclitol (streptidine), 6-deoxyhexose (streptose), and N-methyl-L-glucosamine moieties, which are formed by independent biosynthetic pathways. All of the moieties are derived from D-glucose. The streptidine moiety is synthesized via myo-inositol, which is then oxidized at C-1 and transaminated to give scyllo-inosamine. After phosphorylation, the compound is transamidinated by arginine. The same procedure is repeated at the C-3 position. The streptose moiety is made from D-glucose via a dTDP-glucose pathway. The exact biosynthetic route for the N-methyl-L-glucosamine moiety is unknown, though the biosynthetic gene cluster have been proposed.

dTDP-L-Rha biosynthesis, Glc-1P => dTDP-L-Rha (module M00793, complete in this genome):
1) D-Glucose 1-phosphate => dTDP-glucose. dTTP + D-Glucose 1-phosphate <=> Diphosphate + dTDP-glucose (R02328, EC 2.7.7.24). Catalysed by glucose-1-phosphate thymidylyltransferase: rfbA (KDN43_00750), rfbA (KDN43_00910).
2) dTDP-glucose => dTDP-4-oxo-6-deoxy-D-glucose. dTDP-glucose <=> dTDP-4-oxo-6-deoxy-D-glucose + H2O (R06513, EC 4.2.1.46). Catalysed by dTDP-glucose 4,6-dehydratase: rfbB (KDN43_00740), rfbB (KDN43_00900).
3) dTDP-4-oxo-6-deoxy-D-glucose <=> dTDP-4-dehydro-beta-L-rhamnose (R06514, EC 5.1.3.13). Catalysed by dTDP-4-dehydrorhamnose 3,5-epimerase: rfbC (KDN43_00745), rfbC (KDN43_00905).
4) dTDP-4-dehydro-beta-L-rhamnose => dTDP-L-rhamnose. Reaction R02777.

Further reactions:
1D-myo-Inositol 3-phosphate => myo-Inositol. 1D-myo-Inositol 3-phosphate + H2O <=> myo-Inositol + Orthophosphate (R01187, EC 3.1.3.25). Catalysed by myo-inositol-1(or 4)-monophosphatase: KDN43_10055.

Modules complete in this genome:
dTDP-L-Rha biosynthesis, Glc-1P => dTDP-L-Rha (M00793)
